One subsystem of Gut microbiome atlas model msp_1732, a genome-scale metabolic model of unclassified Prevotella (metagenomic species pangenome msp_1732): 14 reactions.
The model file names no subsystems; reactions are grouped by the subsystem or pathway that their identifiers have in BiGG, VMH, KEGG or MetaCyc, so a group may be only a fragment of its pathway.

reaction | equation | compartment | EC | gene rule | PMID
5,6,7,8-Tetrahydrofolate:NAD+ oxidoreductase | NADH + H+ + Dihydrofolate -> NAD + Tetrahydrofolate | cytosol | 1.5.1.3 | - | -
Formate:tetrahydrofolate ligase (ADP-forming) | ATP + Formate + Tetrahydrofolate -> ADP + Phosphate + 10-Formyltetrahydrofolate | cytosol | 3.5.4.9, 6.3.4.3 | - | -
5,10-Methenyltetrahydrofolate 5-hydrolase(decyclizing) | H2O + 5-10-Methenyltetrahydrofolate <-> H+ + 10-Formyltetrahydrofolate | cytosol | 3.5.4.9, 6.3.4.3 | - | -
10-Formyltetrahydrofolate:L-methionyl-tRNA N-formyltransferase | 10-Formyltetrahydrofolate + L-Methionyl-tRNA -> H+ + Tetrahydrofolate + N-Formylmethionyl-tRNA | cytosol | 2.1.2.9 | - | -
dihydrofolate reductase | 2 NADP + Tetrahydrofolate -> 2 NADPH + 2 H+ + Folate | cytosol | 1.5.1.3 | - | -
5,6,7,8-Tetrahydrofolate:NAD+ oxidoreductase | 2 NAD + Tetrahydrofolate <-> 2 NADH + 2 H+ + Folate | cytosol | 1.5.1.3 | - | -
5,6,7,8-Tetrahydrofolate:NADP+ oxidoreductase | NADPH + H+ + Dihydrofolate -> NADP + Tetrahydrofolate | cytosol | 1.5.1.3 | - | -
5,10-methylenetetrahydrofolate:NADP+ oxidoreductase | NADP + 5-10-Methylenetetrahydrofolate <-> NADPH + 5-10-Methenyltetrahydrofolate | cytosol | 1.5.1.5 | - | -
rxn03005 | H2O + 5-10-Methenyltetrahydrofolate + GAR -> 2 H+ + Tetrahydrofolate + N-Formyl-GAR | cytosol | 2.1.2.2 | - | -
5-methyltetrahydrofolate:NADP+ oxidoreductase | NADPH + H+ + 5-10-Methylenetetrahydrofolate -> NADP + 5-Methyltetrahydrofolate | cytosol | 1.5.1.20, 1.7.99.5 | - | -
Dihydrofolate:NAD+ oxidoreductase | NAD + Dihydrofolate -> NADH + H+ + Folate | cytosol | 1.5.1.3 | - | -
Dihydrofolate:NADP+ oxidoreductase | NADP + Dihydrofolate -> NADPH + H+ + Folate | cytosol | 1.5.1.3 | - | -
5-Formyltetrahydrofolate cyclo-ligase (ADP-forming) | ATP + 5-Formyltetrahydrofolate -> ADP + Phosphate + 5-10-Methenyltetrahydrofolate | cytosol | 6.3.3.2 | - | -
5-methyltetrahydrofolate:NAD+ oxidoreductase | NADH + H+ + 5-10-Methylenetetrahydrofolate -> NAD + 5-Methyltetrahydrofolate | cytosol | 1.5.1.20 | - | -

Subsystem: One carbon pool by folate